MapMan bin: Chromatin organisation > post-translational histone modification > histone phosphorylation > protein kinase (AURORA)
Species: Tripterygium wilfordii
Database: MapMan bin assignment (PLAZA 5.0)
Identifier: 12.3.5.1
Parent bin: Chromatin organisation > post-translational histone modification > histone phosphorylation

Genes assigned to this bin (3):
- TWI23G1074
- TWI34G0679
- TWI63G0622
